Organism: Saccharata proteae CBS 121410. Proteins placed by automatic annotation (unreviewed entries).

Sub-pathway: CDP-diacylglycerol from sn-glycerol 3-phosphate
Step 3 of 3: phosphatidate cytidylyltransferase (EC 2.7.7.41). Genes: K490DRAFT_55185 (A0A6A5YCH6)
  a 1,2-diacyl-sn-glycero-3-phosphate + CTP + H(+) = a CDP-1,2-diacyl-sn-glycerol + diphosphate [RHEA:16229]

Pathway: CDP-diacylglycerol biosynthesis (phospholipid metabolism) in Saccharata proteae CBS 121410.
